Histidine metabolism in Thermodesulfobacterium commune DSM 2178
Subsystem of EMBL GEMs Thermodesulfobacterium commune DSM 2178, a genome-scale metabolic model of Thermodesulfobacterium commune DSM 2178. It holds 9 reactions and 9 genes.
The model file names no subsystems; reactions are grouped by the subsystem or pathway that their identifiers have in BiGG, VMH, KEGG or MetaCyc, so a group may be only a fragment of its pathway.

1. Histidinol-phosphatase, EC 3.1.3.15
   H2O + L-Histidinol phosphate => L-Histidinol + Phosphate  (cytosol)
   Genes: WP_038062862.1 or WP_081856479.1

2. Histidinol dehydrogenase, EC 1.1.1.23
   H2O + L-Histidinol + 2 NAD+ => 3 H+ + L-Histidine + 2 NADH  (cytosol)
   Genes: WP_038060360.1

3. Phosphoribosylpyrophosphate synthetase, EC 2.7.6.1
   ATP + Alpha-D-Ribose 5-phosphate <=> AMP + H+ + 5-Phospho-alpha-D-ribose 1-diphosphate  (cytosol)
   Genes: WP_038063214.1

4. ATP phosphoribosyltransferase, EC 2.4.2.17
   ATP + 5-Phospho-alpha-D-ribose 1-diphosphate => Diphosphate + 1-(5-Phosphoribosyl)-ATP  (cytosol)
   Genes: WP_038060887.1

5. Phosphoribosyl-ATP pyrophosphatase, EC 3.6.1.31
   H2O + 1-(5-Phosphoribosyl)-ATP => H+ + Diphosphate + 1-(5-Phosphoribosyl)-AMP  (cytosol)
   Genes: WP_038060890.1

6. Phosphoribosyl-AMP cyclohydrolase, EC 3.5.4.19
   H2O + 1-(5-Phosphoribosyl)-AMP => 1-(5-Phosphoribosyl)-5-[(5-phosphoribosylamino)methylideneamino]imidazole-4-carboxamide  (cytosol)
   Genes: WP_038060890.1

7. 1-(5-phosphoribosyl)-5-[(5-phosphoribosylamino)methylideneamino)imidazole-4-carboxamide isomerase, EC 5.3.1.16
   1-(5-Phosphoribosyl)-5-[(5-phosphoribosylamino)methylideneamino]imidazole-4-carboxamide <=> 5-[(5-phospho-1-deoxyribulos-1-ylamino)methylideneamino]-1-(5-phosphoribosyl)imidazole-4-carboxamide  (cytosol)
   Genes: WP_038060757.1

8. Imidazole-glycerol-3-phosphate synthase, EC 4.1.3.-
   L-Glutamine + 5-[(5-phospho-1-deoxyribulos-1-ylamino)methylideneamino]-1-(5-phosphoribosyl)imidazole-4-carboxamide => 5-Amino-1-(5-Phospho-D-ribosyl)imidazole-4-carboxamide + D-erythro-1-(Imidazol-4-yl)glycerol 3-phosphate + L-Glutamate + H+  (cytosol)
   Genes: WP_022855545.1 or (WP_022855545.1 and WP_038063465.1)

9. Imidazoleglycerol-phosphate dehydratase, EC 4.2.1.19
   D-erythro-1-(Imidazol-4-yl)glycerol 3-phosphate => H2O + 3-(Imidazol-4-yl)-2-oxopropyl phosphate  (cytosol)
   Genes: WP_038062862.1

Genes: WP_038060887.1, WP_038060360.1, WP_038062862.1, WP_081856479.1, WP_022855545.1, WP_038063465.1, WP_038060890.1, WP_038060757.1, WP_038063214.1